Organism: Thermodesulfatator autotrophicus. Proteins placed by automatic annotation (unreviewed entries).

Sub-pathway: L-valine from pyruvate
Step 1 of 4: acetolactate synthase (EC 2.2.1.6). Genes: TH606_06290 (A0A177E6J4), TH606_06285 (A0A177E813)
  2 pyruvate + H(+) = (2S)-2-acetolactate + CO2 [RHEA:25249]
Step 2 of 4: ketol-acid reductoisomerase (NADP(+)) (EC 1.1.1.86); ketol-acid reductoisomerase [NAD(P)(+)] (EC 1.1.1.383). Genes: ilvC (TH606_03305, A0A177E9K6)
  (2R)-2,3-dihydroxy-3-methylbutanoate + NADP(+) = (2S)-2-acetolactate + NADPH + H(+) [RHEA:22068]
  (2R,3R)-2,3-dihydroxy-3-methylpentanoate + NADP(+) = (S)-2-ethyl-2-hydroxy-3-oxobutanoate + NADPH + H(+) [RHEA:13493]
Step 3 of 4: dihydroxy-acid dehydratase (EC 4.2.1.9). Genes: ilvD (TH606_04445, A0A177E862)
  (2R)-2,3-dihydroxy-3-methylbutanoate = 3-methyl-2-oxobutanoate + H2O [RHEA:24809]
  (2R,3R)-2,3-dihydroxy-3-methylpentanoate = (S)-3-methyl-2-oxopentanoate + H2O [RHEA:27694]
Step 4 of 4: branched-chain-amino-acid transaminase (EC 2.6.1.42). Genes: TH606_07145 (A0A177E8M3)
  L-isoleucine + 2-oxoglutarate = (S)-3-methyl-2-oxopentanoate + L-glutamate [RHEA:24801]
  L-valine + 2-oxoglutarate = 3-methyl-2-oxobutanoate + L-glutamate [RHEA:24813]
  L-leucine + 2-oxoglutarate = 4-methyl-2-oxopentanoate + L-glutamate [RHEA:18321]

Pathway: L-valine biosynthesis (amino-acid biosynthesis) in Thermodesulfatator autotrophicus.
